# Vesicle trafficking > post-Golgi trafficking > target membrane fusion > membrane fusion complexes > R-type SNARE longin components > VAMP7-group component

Organism: Beta vulgaris
Source: MapMan bin assignment (PLAZA 5.0)

Genes assigned to this bin (6):
EL10Ac2g04196, EL10Ac8g18729, EL10Ac6g14850, EL10Ac4g09437, EL10Ac7g16333, EL10Ac7g17786

Identifier: 22.3.5.1.5.1
Parent bin: Vesicle trafficking > post-Golgi trafficking > target membrane fusion > membrane fusion complexes > R-type SNARE longin components
